Redox homeostasis > thiol-based redox regulation > thioredoxin reductase activities
Brassica rapa, MapMan bin assignment (PLAZA 5.0)

Identifier: 10.4.1
Parent bin: Redox homeostasis > thiol-based redox regulation
Child terms with annotated genes: Redox homeostasis > thiol-based redox regulation > thioredoxin reductase activities > NADPH-dependent thioredoxin reductase (12); Redox homeostasis > thiol-based redox regulation > thioredoxin reductase activities > ferredoxin-dependent thioredoxin reductase (FTR) complex (4)

Redox homeostasis > thiol-based redox regulation > thioredoxin reductase activities > NADPH-dependent thioredoxin reductase (12):
- BraA01t03011Z
- BraA02t09133Z
- BraA03t11553Z
- BraA03t15426Z
- BraA04t16315Z
- BraA04t16908Z
- BraA05t19235Z
- BraA06t26331Z
- BraA07t31581Z
- BraA08t34139Z
- BraA09t36773Z
- BraA09t36774Z

Redox homeostasis > thiol-based redox regulation > thioredoxin reductase activities > ferredoxin-dependent thioredoxin reductase (FTR) complex (4):
- BraA06t26372Z
- BraA02t09045Z
- BraA03t09731Z
- BraA04t16958Z
